Pathway: alpha-Linolenic acid metabolism - Aminobacter aminovorans
KEGG pathway aak00592
Organism: Aminobacter aminovorans (Prokaryotes > Bacteria > Alphaproteobacteria > Aminobacter)
Genes are placed on KEGG's reference pathway by orthology. The organism may not use every step.
Class: Metabolism > Lipid metabolism

Reactions:
  3-Oxo-OPC8-CoA => OPC6-CoA. OPC6-CoA + Acetyl-CoA <=> CoA + 3-Oxo-OPC8-CoA (R07891, EC 2.3.1.16). Catalysed by acetyl-CoA acyltransferase: AA2016_3648, AA2016_3676.
  3-Oxo-OPC6-CoA => OPC4-CoA. OPC4-CoA + Acetyl-CoA <=> CoA + 3-Oxo-OPC6-CoA (R07895, EC 2.3.1.16). Catalysed by acetyl-CoA acyltransferase: AA2016_3648, AA2016_3676.
  3-Oxo-OPC4-CoA => (+)-7-Isojasmonic acid CoA. (+)-7-Isojasmonic acid CoA + Acetyl-CoA <=> CoA + 3-Oxo-OPC4-CoA (R07899, EC 2.3.1.16). Catalysed by acetyl-CoA acyltransferase: AA2016_3648, AA2016_3676.
  Phosphatidylcholine => (9Z,12Z,15Z)-Octadecatrienoic acid. Phosphatidylcholine + H2O <=> 2-Acyl-sn-glycero-3-phosphocholine + (9Z,12Z,15Z)-Octadecatrienoic acid (R07860, EC 3.1.1.32). Catalysed by cGAMP-activated phospholipase: AA2016_6304.
